Organism: Mus musculus (translated from human by orthology)
Evidence: text mining, prediction, high-throughput screens or automatic expansion of pathway diagrams; not curated as such by hand

Text-mined or predicted regulation:
- Transcription factors without a cited paper, each regulates transcription of [this gene product]: Cebpa, Ctcf, Ets1, Fos, Foxa1, Mitf, Runx1, Spi1 [PAZAR, DoRothEA confidence D]; Egr1 [HOCOMOCO, PAZAR, DoRothEA confidence C]; Ep300 [ENCODE-distal]; Hnf4a [ENCODE-proximal, JASPAR, PAZAR, DoRothEA confidence C]; Hoxb7 [HOCOMOCO, ReMap, DoRothEA confidence C]; Tead2, Tfap4, Tp53, Zhx2 [ReMap, DoRothEA confidence D]

Target: Gng4
Identifier: P50153
Protein name: Guanine nucleotide-binding protein G(I)/G(S)/G(O) subunit gamma-4